Pathway: Aminoacyl-tRNA biosynthesis - Sulfobacillus thermotolerans
KEGG pathway sthr00970
Organism: Sulfobacillus thermotolerans (Prokaryotes > Bacteria > Clostridia > Sulfobacillus)
Projected from a reference pathway through KEGG orthologs, so not all of it need apply to this organism.
Class: Genetic Information Processing > Translation

[Reactions]
* L-Asparaginyl-tRNA(Asn) => L-Aspartyl-tRNA(Asn). L-Asparaginyl-tRNA(Asn) + L-Glutamate + Orthophosphate + ADP <=> L-Aspartyl-tRNA(Asn) + L-Glutamine + ATP + H2O (R04212, EC 6.3.5.6). Catalysed by aspartyl-tRNA(Asn)/glutamyl-tRNA(Gln) amidotransferase subunit A: BXT84_12475.
* Glutaminyl-tRNA => L-Glutamyl-tRNA(Gln). Glutaminyl-tRNA + L-Glutamate + Orthophosphate + ADP <=> L-Glutamyl-tRNA(Gln) + L-Glutamine + ATP + H2O (R03905, EC 6.3.5.7). Catalysed by aspartyl-tRNA(Asn)/glutamyl-tRNA(Gln) amidotransferase subunit A: BXT84_12475.
* L-Glutamate => L-Glutamyl-tRNA(Glu). tRNA(Glu) + L-Glutamate + ATP <=> L-Glutamyl-tRNA(Glu) + Diphosphate + AMP (R05578, EC 6.1.1.17). Catalysed by glutamyl-tRNA synthetase: BXT84_01105.

[Other genes on the map]
* BXT84_09680: tRNA-Ala [K14218]
* BXT84_09705: tRNA-Ala [K14218]
* BXT84_10265: tRNA-Ala [K14218]
* BXT84_00185: tRNA-Arg [K14219]
* BXT84_01055: tRNA-Arg [K14219]
* BXT84_03005: tRNA-Arg [K14219]
* BXT84_03575: tRNA-Arg [K14219]
* BXT84_04845: tRNA-Arg [K14219]
* BXT84_04215: tRNA-Asn [K14220]
* BXT84_09975: tRNA-Asp [K14221]
* BXT84_10070: tRNA-Asp [K14221]
* BXT84_10110: tRNA-Cys [K14222]
* BXT84_01200: tRNA-Gln [K14223]
* BXT84_09710: tRNA-Gln [K14223]
* BXT84_01205: tRNA-Glu [K14224]
* BXT84_09685: tRNA-Glu [K14224]
* BXT84_00380: tRNA-Gly [K14225]
* BXT84_03585: tRNA-Gly [K14225]
* BXT84_09700: tRNA-Gly [K14225]
* BXT84_10105: tRNA-Gly [K14225]
* BXT84_03570: tRNA-His [K14226]
* BXT84_01245: tRNA-Ile [K14227]
* BXT84_12850: tRNA-Ile [K14227]
* BXT84_01605: tRNA-Leu [K14228]
* BXT84_03580: tRNA-Leu [K14228]
* BXT84_04405: tRNA-Leu [K14228]
* BXT84_05335: tRNA-Leu [K14228]
* BXT84_05340: tRNA-Leu [K14228]
* BXT84_09690: tRNA-Lys [K14229]
* BXT84_14120: tRNA-Lys [K14229]
* BXT84_02250: tRNA-Met [K14230]
* BXT84_04210: tRNA-Met [K14230]
* BXT84_14125: tRNA-Met [K14230]
* BXT84_14130: tRNA-Met [K14230]
* BXT84_09980: tRNA-Phe [K14231]
* BXT84_10075: tRNA-Phe [K14231]
* BXT84_03000: tRNA-Pro [K14232]
* BXT84_05445: tRNA-Pro [K14232]
* BXT84_06650: tRNA-Pro [K14232]
* BXT84_00190: tRNA-Ser [K14233]
* BXT84_00195: tRNA-Ser [K14233]
* BXT84_01065: tRNA-Ser [K14233]
* BXT84_01070: tRNA-Ser [K14233]
* BXT84_00405: tRNA-Thr [K14234]
* BXT84_02230: tRNA-Thr [K14234]
* BXT84_02255: tRNA-Thr [K14234]
* BXT84_09695: tRNA-Trp [K14235]
* BXT84_02245: tRNA-Tyr [K14236]
* BXT84_04205: tRNA-Val [K14237]
* BXT84_09970: tRNA-Val [K14237]
* BXT84_10115: tRNA-Val [K14237]
* BXT84_08750: aspartyl/glutamyl-tRNA amidotransferase subunit
* BXT84_08755: glutaminyl-tRNA synthase (glutamine-hydrolyzing) subunit
* BXT84_08745: asparaginyl/glutamyl-tRNA amidotransferase subunit
